Organism: Tripterygium wilfordii
Source: MapMan bin assignment (PLAZA 5.0)

Systemic signalling (8):
TWI14G1403 TWI23G0129 TWI23G0501 TWI36G1158 TWI56G0101 TWI56G0211 TWI59G0624 TWI59G1417

Nitrate system (10):
TWI23G0536, TWI31G1259, TWI36G0242, TWI36G1651, TWI59G1205, TWI75G0778, TWI79G0305, TWI79G0609, TWI81G0632, TWI81G1012

Nitrate (2):
TWI31G0729, TWI56G0099

Ammonium (10):
TWI09G1354, TWI14G0941, TWI15G1157, TWI23G0733, TWI53G1731, TWI74G0184, TWI74G1221, TWI74G1565, TWI77G0540, TWI77G1017

Glutamate deamination (4):
TWI14G1182, TWI23G0258, TWI32G1129, TWI79G1226

Aspartate aminotransferase (8):
TWI32G1052, TWI32G1085, TWI32G1188, TWI34G0456, TWI34G0737, TWI53G1022, TWI59G0535, TWI63G1646

MapMan bin: Nutrient uptake > nitrogen assimilation
Identifier: 25.1
Parent bin: Nutrient uptake
Child terms with annotated genes: Nutrient uptake > nitrogen assimilation > systemic nitrogen signalling (8); Nutrient uptake > nitrogen assimilation > nitrate uptake system (10); Nutrient uptake > nitrogen assimilation > nitrate assimilation (2); Nutrient uptake > nitrogen assimilation > ammonium assimilation (10); Nutrient uptake > nitrogen assimilation > glutamate deamination (4); Nutrient uptake > nitrogen assimilation > aspartate aminotransferase (8)
